Pathway: Lipopolysaccharide biosynthesis - Thiomicrolovo immobilis
KEGG pathway timm00540
Organism: Thiomicrolovo immobilis (Prokaryotes > Bacteria > Campylobacterota > Thiomicrolovo)
Genes are placed on KEGG's reference pathway by orthology. The organism may not use every step.
Only part of this genome's gene assignments is listed here.
Class: Metabolism > Glycan biosynthesis and metabolism

[KDO2-lipid A biosynthesis, Raetz pathway, LpxL-LpxM type (module M00060, partly present)]
1) UDP-N-acetyl-alpha-D-glucosamine => UDP-3-O-(3-hydroxytetradecanoyl)-N-acetylglucosamine. (3R)-3-Hydroxytetradecanoyl-[acyl-carrier protein] + UDP-N-acetyl-alpha-D-glucosamine <=> Acyl-carrier protein + UDP-3-O-(3-hydroxytetradecanoyl)-N-acetylglucosamine (R04567, EC 2.3.1.129). Catalysed by UDP-N-acetylglucosamine acyltransferase: lpxA (WCX72_09365).
2) UDP-3-O-(3-hydroxytetradecanoyl)-N-acetylglucosamine => UDP-3-O-(3-hydroxytetradecanoyl)-D-glucosamine. UDP-3-O-(3-hydroxytetradecanoyl)-N-acetylglucosamine + H2O <=> UDP-3-O-(3-hydroxytetradecanoyl)-D-glucosamine + Acetate (R04587, EC 3.5.1.108). Catalysed by UDP-3-O-[3-hydroxymyristoyl] N-acetylglucosamine deacetylase: lpxC (WCX72_09520).
3) UDP-3-O-(3-hydroxytetradecanoyl)-D-glucosamine => UDP-2,3-bis(3-hydroxytetradecanoyl)glucosamine. UDP-3-O-(3-hydroxytetradecanoyl)-D-glucosamine + (3R)-3-Hydroxytetradecanoyl-[acyl-carrier protein] <=> UDP-2,3-bis(3-hydroxytetradecanoyl)glucosamine + Acyl-carrier protein (R04550, EC 2.3.1.191). Catalysed by UDP-3-O-[3-hydroxymyristoyl] glucosamine N-acyltransferase: lpxD (WCX72_04920), lpxD (WCX72_04925).
4) UDP-2,3-bis(3-hydroxytetradecanoyl)glucosamine => Lipid X. Reaction R04549.
5) UDP-2,3-bis(3-hydroxytetradecanoyl)glucosamine + Lipid X => Lipid A disaccharide. UDP-2,3-bis(3-hydroxytetradecanoyl)glucosamine + Lipid X <=> UDP + Lipid A disaccharide (R04606, EC 2.4.1.182). Catalysed by lipid-A-disaccharide synthase: lpxB (WCX72_06925).
6) Lipid A disaccharide => 2,3,2'3'-Tetrakis(3-hydroxytetradecanoyl)-D-glucosaminyl-1,6-beta-D-glucosamine 1,4'-bisphosphate. Reaction R04657.
7) 2,3,2'3'-Tetrakis(3-hydroxytetradecanoyl)-D-glucosaminyl-1,6-beta-D-glucosamine 1,4'-bisphosphate => 3-Deoxy-D-manno-octulosonyl-lipid IV(A). 2,3,2'3'-Tetrakis(3-hydroxytetradecanoyl)-D-glucosaminyl-1,6-beta-D-glucosamine 1,4'-bisphosphate + CMP-3-deoxy-D-manno-octulosonate <=> 3-Deoxy-D-manno-octulosonyl-lipid IV(A) + CMP (R04658, EC 2.4.99.12). Catalysed by 3-deoxy-D-manno-octulosonic-acid transferase: waaA (WCX72_02425).
8) 3-Deoxy-D-manno-octulosonyl-lipid IV(A) => KDO2-lipid IVA. 3-Deoxy-D-manno-octulosonyl-lipid IV(A) + CMP-3-deoxy-D-manno-octulosonate <=> KDO2-lipid IVA + CMP (R05074, EC 2.4.99.13). Catalysed by 3-deoxy-D-manno-octulosonic-acid transferase: waaA.
9) KDO2-lipid IVA => Lauroyl-KDO2-lipid IV(A). Dodecanoyl-[acyl-carrier protein] + KDO2-lipid IVA <=> Lauroyl-KDO2-lipid IV(A) + Acyl-carrier protein (R05146, EC 2.3.1.241). Catalysed by Kdo2-lipid IVA lauroyltransferase/acyltransferase: WCX72_10355.
10) Lauroyl-KDO2-lipid IV(A) => KDO2-lipid A. Reaction R05075.

[Further reactions]
  Octadecanoyl-[acyl-carrier protein] + H. pylori KDO2-lipid IVA <=> Stearoyl-KDO2-lipid IVA + Acyl-carrier protein (R12193, EC 2.3.1.-). Catalysed by Kdo2-lipid IVA lauroyltransferase/acyltransferase: WCX72_10355.
  3-Deoxy-D-manno-octulosonyl-lipid IV(A) + CMP-3-deoxy-D-manno-octulosonate <=> Di[3-deoxy-D-manno-octulosonyl]-lipid IV(A) + CMP (R06285, EC 2.4.99.13). Catalysed by 3-deoxy-D-manno-octulosonic-acid transferase: waaA.

[Other genes on the map]
  waaF (WCX72_11325): lipopolysaccharide heptosyltransferase II [K02843; EC 2.4.99.24]
